EMBL GEMs Micromonospora siamensis DSM 45097: Putative Transporters
Organism: Micromonospora siamensis DSM 45097
3 reactions and 2 genes.
The model file names no subsystems; reactions are grouped by the subsystem or pathway that their identifiers have in BiGG, VMH, KEGG or MetaCyc, so a group may be only a fragment of its pathway.

1. D-glucarate transport via proton symport, reversible (GLCRt2r)
   D-Glucarate [extracellular space] + H+ [extracellular space] <=> D-Glucarate [cytosol] + H+ [cytosol]
   Genes: WP_088973768.1

2. 3-hydroxycinnamic acid transport via proton symport, reversible (HCINNMt2r)
   3-hydroxycinnamic acid [extracellular space] + H+ [extracellular space] <=> 3-hydroxycinnamic acid [cytosol] + H+ [cytosol]
   Genes: WP_088972878.1

3. 3-(3-hydroxyphenyl)propionate transport via proton symport, reversible (HPPPNt2r)
   3-(3-hydroxy-phenyl)propionate [extracellular space] + H+ [extracellular space] <=> 3-(3-hydroxy-phenyl)propionate [cytosol] + H+ [cytosol]
   Genes: WP_088972878.1

Genes: WP_088973768.1, WP_088972878.1